# Leptolyngbya boryana dg5

Carbohydrate-active enzymes of this genome, by CAZy family (locus or protein name [GenBank protein]).
Taxonomy ID: 1184
Lineage: cellular organisms; Bacteria; Bacillati; Cyanobacteriota/Melainabacteria group; Cyanobacteriota; Cyanophyceae; Leptolyngbyales; Leptolyngbyaceae; Leptolyngbya group; Leptolyngbya
Glycoside Hydrolases (GH) in 49 proteins; GlycosylTransferases (GT) in 139 proteins; Carbohydrate Esterases (CE) in 5 proteins; Carbohydrate-Binding Modules (CBM) in 9 proteins

GH1 (1): LBDG_18610 [BAS62299.1]
GH2 (1): LBDG_55790 [BAS65955.1]
GH3 (1): LBDG_57840 [BAS66157.1]
GH5 (1): LBDG_00070 [BAS60474.1]
GH8 (1): LBDG_00120 [BAS60479.1]
GH13 (5): LBDG_10310 [BAS61474.1]; LBDG_04800 [BAS60932.1]; LBDG_10140 [BAS61457.1]; LBDG_20910 [BAS62527.1]; LBDG_51040 [BAS65483.1]
GH19 (4): LBDG_29720 [BAS63371.1]; LBDG_42930 [BAS64677.1]; LBDG_X1610 [BAS66437.1]; LBDG_X4420 [BAS66718.1]
GH23 (1): LBDG_20040 [BAS62441.1]
GH25 (1): LBDG_17730 [BAS62214.1]
GH31 (1): LBDG_20090 [BAS62446.1]
GH38 (1): LBDG_31030 [BAS63497.1]
GH57 (3): LBDG_30830 [BAS63478.1]; LBDG_37710 [BAS64156.1]; LBDG_03660 [BAS60819.1]
GH65 (3): LBDG_04840 [BAS60936.1]; LBDG_09600 [BAS61405.1]; LBDG_57380 (fragment) [BAS66111.1]
GH76 (2): LBDG_42350 [BAS64620.1]; LBDG_11380 [BAS61580.1]
GH76+CBM35 (1): LBDG_21760 [BAS62609.1]
GH77 (2): LBDG_10130 [BAS61456.1]; LBDG_02290 [BAS60686.1]
GH100 (2): LBDG_11280 [BAS61570.1]; LBDG_28200 [BAS63241.1]
GH102 (1): LBDG_02990 [BAS60756.1]
GH104 (1): LBDG_45710 [BAS64952.1]
GH116 (1): LBDG_34680 [BAS63859.1]
GH133 (1): LBDG_43310 [BAS64714.1]
GH176 (1): LBDG_00770 [BAS60542.1]
GHnc (9): LBDG_09510 [BAS61396.1]; LBDG_40040 [BAS64388.1]; LBDG_53240 [BAS65703.1]; LBDG_28330 [BAS63254.1]; LBDG_51930 [BAS65572.1]; LBDG_08700 [BAS61316.1]; LBDG_50700 [BAS65449.1]; LBDG_50670 [BAS65446.1]; LBDG_55960 [BAS65971.1]
GT1 (2): LBDG_52080 [BAS65587.1]; LBDG_14300 [BAS61873.1]
GT2 (47): LBDG_00150 [BAS60482.1]; LBDG_22240 [BAS62652.1]; LBDG_48960 [BAS65275.1]; LBDG_53170 [BAS65696.1]; LBDG_48520 [BAS65232.1]; LBDG_52840 [BAS65663.1]; LBDG_25470 [BAS62971.1]; LBDG_09280 [BAS61373.1]; LBDG_04040 [BAS60857.1]; LBDG_14710 [BAS61914.1]; LBDG_14400 [BAS61883.1]; LBDG_44350 [BAS64817.1]; LBDG_32320 [BAS63625.1]; LBDG_30690 [BAS63464.1]; LBDG_29990 [BAS63399.1]; LBDG_06860 [BAS61136.1]; LBDG_35150 [BAS63905.1]; LBDG_18480 [BAS62287.1]; LBDG_17870 [BAS62227.1]; LBDG_48480 [BAS65228.1]; LBDG_33770 [BAS63769.1]; LBDG_36850 [BAS64073.1]; LBDG_25310 [BAS62955.1]; LBDG_04570 [BAS60910.1]; LBDG_00140 [BAS60481.1]; LBDG_28870 [BAS63308.1]; LBDG_52030 [BAS65582.1]; LBDG_51580 [BAS65537.1]; LBDG_39210 [BAS64304.1]; LBDG_50760 [BAS65455.1]; LBDG_44340 [BAS64816.1]; LBDG_33940 [BAS63786.1]; LBDG_26500 [BAS63074.1]; LBDG_25440 [BAS62968.1]; LBDG_02460 [BAS60703.1]; LBDG_22260 [BAS62654.1]; LBDG_26550 (fragment) [BAS63079.1]; LBDG_A0450 [BAS66223.1]; LBDG_55640 [BAS65940.1]; LBDG_55430 [BAS65919.1]; LBDG_55470 [BAS65923.1]; LBDG_55300 [BAS65906.1]; LBDG_56490 [BAS66023.1]; LBDG_55440 [BAS65920.1]; LBDG_55690 [BAS65945.1]; LBDG_55820 [BAS65958.1]; LBDG_55580 [BAS65934.1]
GT4 (59): LBDG_01050 [BAS60570.1]; LBDG_24530 [BAS62879.1]; LBDG_30350 [BAS63430.1]; LBDG_46720 [BAS65054.1]; LBDG_35550 [BAS63944.1]; LBDG_25410 [BAS62965.1]; LBDG_29690 [BAS63368.1]; LBDG_05330 [BAS60984.1]; LBDG_25490 [BAS62973.1]; LBDG_50730 [BAS65452.1]; LBDG_21140 [BAS62549.1]; LBDG_21230 [BAS62558.1]; LBDG_21300 [BAS62565.1]; LBDG_07720 [BAS61221.1]; LBDG_29870 [BAS63386.1]; LBDG_21250 [BAS62560.1]; LBDG_40840 [BAS64468.1]; LBDG_21150 [BAS62550.1]; LBDG_52720 [BAS65651.1]; LBDG_50720 [BAS65451.1]; LBDG_03350 [BAS60790.1]; LBDG_09320 [BAS61377.1]; LBDG_14290 [BAS61872.1]; LBDG_09500 [BAS61395.1]; LBDG_21260 [BAS62561.1]; LBDG_25450 [BAS62969.1]; LBDG_41010 [BAS64485.1]; LBDG_07700 [BAS61219.1]; LBDG_05320 [BAS60983.1]; LBDG_07710 [BAS61220.1]; LBDG_26540 [BAS63078.1]; LBDG_32560 [BAS63649.1]; LBDG_09290 [BAS61374.1]; LBDG_28880 [BAS63309.1]; LBDG_04830 [BAS60935.1]; LBDG_14280 [BAS61871.1]; LBDG_32580 [BAS63651.1]; LBDG_30670 [BAS63462.1]; LBDG_03410 (fragment) [BAS60795.1]; LBDG_27620 [BAS63183.1]; LBDG_30000 [BAS63400.1]; LBDG_29860 [BAS63385.1]; LBDG_25690 [BAS62993.1]; LBDG_51920 [BAS65571.1]; LBDG_29820 [BAS63381.1]; LBDG_03420 (fragment) [BAS60796.1]; LBDG_50710 [BAS65450.1]; LBDG_46960 [BAS65078.1]; LBDG_37730 [BAS64158.1]; LBDG_24300 [BAS62856.1]; LBDG_03360 [BAS60791.1]; LBDG_32570 [BAS63650.1]; LBDG_21180 [BAS62553.1]; LBDG_55550 [BAS65931.1]; LBDG_55450 [BAS65921.1]; LBDG_55560 [BAS65932.1]; LBDG_55480 [BAS65924.1]; LBDG_55540 [BAS65930.1]; LBDG_55780 [BAS65954.1]
GT4+GT4 (1): LBDG_29840 [BAS63383.1]
GT5 (2): LBDG_46340 [BAS65017.1]; LBDG_02200 [BAS60677.1]
GT8 (2): LBDG_48530 [BAS65233.1]; LBDG_55310 [BAS65907.1]
GT9 (1): LBDG_42440 [BAS64629.1]
GT14 (1): LBDG_50780 [BAS65457.1]
GT19 (1): LBDG_11760 [BAS61618.1]
GT21 (1): LBDG_00980 [BAS60563.1]
GT26 (4): LBDG_29440 [BAS63343.1]; LBDG_50770 [BAS65456.1]; LBDG_26520 (fragment) [BAS63076.1]; LBDG_20820 [BAS62518.1]
GT28 (1): LBDG_46170 [BAS65000.1]
GT35 (2): LBDG_51330 (fragment) [BAS65512.1]; LBDG_20860 [BAS62522.1]
GT39 (1): LBDG_52470 [BAS65626.1]
GT41 (1): LBDG_13110 [BAS61753.1]
GT51 (4): LBDG_51770 [BAS65556.1]; LBDG_08100 [BAS61259.1]; LBDG_33290 [BAS63722.1]; LBDG_21100 [BAS62545.1]
GT119 (2): LBDG_52230 [BAS65602.1]; LBDG_13610 [BAS61804.1]
GT121 (2): LBDG_46740 [BAS65056.1]; LBDG_26560 [BAS63080.1]
GTnc (5): LBDG_07740 [BAS61223.1]; LBDG_53850 [BAS65763.1]; LBDG_29800 [BAS63379.1]; LBDG_04490 [BAS60902.1]; LBDG_55520 [BAS65928.1]
CE3 (1): LBDG_55370 [BAS65913.1]
CE4 (2): LBDG_13360 [BAS61776.1]; LBDG_02220 [BAS60679.1]
CE9 (1): LBDG_47010 [BAS65083.1]
CE11 (1): LBDG_11730 (fragment) [BAS61615.1]
CBM42 (1): LBDG_15930 (fragment) [BAS62036.1]
CBM48+GH13 (4): LBDG_55110 [BAS65887.1]; LBDG_45530 [BAS64934.1]; LBDG_47520 [BAS65132.1]; LBDG_51030 (fragment) [BAS65482.1]
CBM50 (1): LBDG_30940 [BAS63487.1]
CBM50+CBM50 (1): LBDG_27110 [BAS63135.1]
CBM92 (1): LBDG_56870 [BAS66061.1]